A KEGG organism pathway
Organism: Marinobacter adhaerens (Prokaryotes > Bacteria > other Gammaproteobacteria > Marinobacter)
Genes are placed on KEGG's reference pathway by orthology. The organism may not use every step.

Genes:
rpoB (HP15_373): DNA-directed RNA polymerase subunit beta [K03043; EC 2.7.7.6]
rpoC (HP15_374): DNA-directed RNA polymerase subunit beta [K03046; EC 2.7.7.6]
rpoA (HP15_404): DNA-directed RNA polymerase subunit alpha [K03040; EC 2.7.7.6]
rpoZ (HP15_304): DNA-directed RNA polymerase subunit omega [K03060; EC 2.7.7.6]

Name of this pathway: RNA polymerase - Marinobacter adhaerens
KEGG pathway mad03020
Class: Genetic Information Processing > Transcription
